Pentose phosphate pathway - Sphingosinicella wutangchuni LY54
KEGG pathway swu00030
Organism: Sphingosinicella wutangchuni LY54 (Prokaryotes > Bacteria > Alphaproteobacteria > Sphingomonas)
Genes are placed on KEGG's reference pathway by orthology. The organism may not use every step.
Only part of this genome's gene assignments is listed here.
Class: Metabolism > Carbohydrate metabolism

[Reactions]
* 6-Phospho-D-gluconate => 2-Dehydro-3-deoxy-6-phospho-D-gluconate. 6-Phospho-D-gluconate <=> 2-Dehydro-3-deoxy-6-phospho-D-gluconate + H2O (R02036, EC 4.2.1.12). Catalysed by phosphogluconate dehydratase: edd (SH591_13020).
